avenacin biosynthesis, initial reactions

Organism: Quercus lobata
Source: ValleyoakCyc enzyme list, placed on PMN pathways by enzyme name (computationally predicted pathway/genome database)

Reaction steps:
1. (3S)-2,3-epoxy-2,3-dihydrosqualene => β-amyrin (EC 5.4.99.39; RXN-7570)
   enzyme: beta-amyrin synthase, encoded by QL05P019899, QL05P065780, QL05P065908, QL05P066109, QL05P066118, QL05P066125, QL05P071071, QL05P082039, QL05P084194, QL05P084238, QL05P084255, QL05P084260, QL05P084311, QL05P085690, QL05P085726, QL05P085793, QL05P085857, QL05P085933, QL05P086023, QL05P086209, QL05P086964, QL05P086997, QL05P087016, QL08P016726, QL08P016756, QL03P033183
2. (3S)-2,3-epoxy-2,3-dihydrosqualene => cycloartenol (EC 5.4.99.8; CYCLOARTENOL-SYNTHASE-RXN)
   enzyme: cycloartenol synthase, encoded by QL05P004561, QL05P086035, QL05P087040, QL10P032941, QL11P008104, QL11P008166, QL11P008185, QL11P008196, QL11P008205, QL11P008313, QL11P008332, QL11P008344, QL11P008354, QL11P008429, QL11P008449, QL11P008473

Genes (42): QL05P019899, QL05P065780, QL05P065908, QL05P066109, QL05P066118, QL05P066125, QL05P071071, QL05P082039, QL05P084194, QL05P084238, QL05P084255, QL05P084260, QL05P084311, QL05P085690, QL05P085726, QL05P085793, QL05P085857, QL05P085933, QL05P086023, QL05P086209, QL05P086964, QL05P086997, QL05P087016, QL08P016726, QL08P016756, QL03P033183, QL05P004561, QL05P086035, QL05P087040, QL10P032941, QL11P008104, QL11P008166, QL11P008185, QL11P008196, QL11P008205, QL11P008313, QL11P008332, QL11P008344, QL11P008354, QL11P008429, QL11P008449, QL11P008473

Identifier: PWY-6115
Pathway class: Triterpenoid Biosynthesis
Linked pathways: cycloartenol -> phytosterol biosynthesis (plants); (3S)-2,3-epoxy-2,3-dihydrosqualene -> epoxysqualene biosynthesis
Evidence in the reference record: computational

Summary (from the reference record of this pathway):
avenacin is a antifungal saponins in which the aglycones are β-amyrin-derived pentacyclic triterpenoids esterified with either N-methylanthranilic acid or benzoic acid, and the sugar unit is a branched trisaccharide. They are found exclusively in Avena oat roots and have been implicated in the resistance of Avena seedlings to the fungal soil pathogen Gaeumannomyces graminis var. tritici, the causal agent of `take-all' disease of wheat and barley. The pentacyclic triterpenoid part of the avenacins, in common with the tetracyclic triterpenoid ring system of the phytosterols and their conjugates, is formed from mevalonic acid by way of isopentenyl diphosphate, farnesyl diphosphate and 2,3-oxidosqualene. The avenacin and phytosterol pathways then diverge with the cyclization of (3S)-2,3-epoxy-2,3-dihydrosqualene to form the β-amyrin needed for avenacin biosynthesis and the cycloartenol needed for phytosterol biosynthesis. The formation of avenacin from β-amyrin requires: (i) extensive oxyfunctionalization of the pentacyclic triterpenoid nucleus of b- amyrin, (ii) esterification of the partly or fully functionalized β-amyrin nucleus with either N-methylanthranilic acid, avenacin A-1 and B-1 or benzoic acid avenacin A-2 and B-2 [PMID 10872206].
